Organism: Rubripirellula amarantea. Proteins placed by automatic annotation (unreviewed entries).

Sub-pathway: pyridoxine 5'-phosphate from D-erythrose 4-phosphate
Step 3 of 5: phosphoserine transaminase (EC 2.6.1.52). Genes: serC (Pla22_07630, A0A5C5WSL1)
  O-phospho-L-serine + 2-oxoglutarate = 3-phosphooxypyruvate + L-glutamate [RHEA:14329]
  4-(phosphooxy)-L-threonine + 2-oxoglutarate = (R)-3-hydroxy-2-oxo-4-phosphooxybutanoate + L-glutamate [RHEA:16573]
Step 5 of 5: pyridoxine 5'-phosphate synthase (EC 2.6.99.2). Genes: pdxJ (Pla22_34850, A0A5C5WLT3)
  3-amino-2-oxopropyl phosphate + 1-deoxy-D-xylulose 5-phosphate = pyridoxine 5'-phosphate + phosphate + 2 H2O + H(+) [RHEA:15265]

Pathway: pyridoxine 5'-phosphate biosynthesis (cofactor biosynthesis) in Rubripirellula amarantea.
